Glycogen biosynthesis in Leucothrix pacifica

Class: Glycan biosynthesis. Proteins placed by automatic annotation (unreviewed entries).

Member: glucose-1-phosphate adenylyltransferase (EC 2.7.7.27). Genes: glgC (DKW60_07890, A0A317CKG1), glgC (DKW60_05590, A0A317CLM7)
  alpha-D-glucose 1-phosphate + ATP + H(+) = ADP-alpha-D-glucose + diphosphate [RHEA:12120]
Member: starch synthase (EC 2.4.1.21). Genes: glgA (DKW60_07875, A0A317CQT3)
  [(1->4)-alpha-D-glucosyl](n) + ADP-alpha-D-glucose = [(1->4)-alpha-D-glucosyl](n+1) + ADP + H(+) [RHEA:18189]
Other members. Genes: glgB (DKW60_07880, A0A317CMH8)
